L-threonine biosynthesis in Pauljensenia hongkongensis

Class: Amino-acid biosynthesis. Proteins placed by automatic annotation (unreviewed entries).

Sub-pathway: L-threonine from L-aspartate
Step 1 of 5: aspartate kinase (EC 2.7.2.4). Genes: BH719_05680 (A0A1D8B2P5)
  L-aspartate + ATP = 4-phospho-L-aspartate + ADP [RHEA:23776]
Step 2 of 5: aspartate-semialdehyde dehydrogenase (EC 1.2.1.11). Genes: asd (BH719_05675, A0A1D8B2R1)
  L-aspartate 4-semialdehyde + phosphate + NADP(+) = 4-phospho-L-aspartate + NADPH + H(+) [RHEA:24284]
Step 5 of 5: threonine synthase (EC 4.2.3.1). Genes: BH719_07960 (A0A1D8B3S5)
  O-phospho-L-homoserine + H2O = L-threonine + phosphate [RHEA:10840]
